A KEGG organism pathway
Organism: Brachybacterium vulturis (Prokaryotes > Bacteria > Actinomycetota > Brachybacterium)
Genes are placed on KEGG's reference pathway by orthology. The organism may not use every step.
Only part of this genome's gene assignments is listed here.

[Genes]
  CFK38_09440: DNA ligase (NAD(+)) LigA [K01972; EC 6.5.1.2]
  CFK38_13785: ATP-dependent DNA helicase [K03657; EC 5.6.2.4]
  CFK38_13800: ATP-dependent DNA helicase [K03657; EC 5.6.2.4]
  CFK38_14970: ATP-dependent DNA helicase PcrA [K03657; EC 5.6.2.4]
  mfd (CFK38_12850): transcription-repair coupling factor [K03723; EC 5.6.2.4]
  CFK38_15535: helicase [K10843; EC 5.6.2.4]

The pathway described above: Nucleotide excision repair - Brachybacterium vulturis
KEGG pathway brz03420
Class: Genetic Information Processing > Replication and repair
